# Lipid metabolism > lipid droplet-associated activities > associated factor (LDIP)

Organism: Medicago truncatula
Source: MapMan bin assignment (PLAZA 5.0)

Genes assigned to this bin (3):
- Medtr5g077270
- Medtr5g077280
- Medtr5g091900

Identifier: 5.9.6
Parent bin: Lipid metabolism > lipid droplet-associated activities
